Protein biosynthesis > organelle machinery > plastidial ribosome biogenesis > large ribosomal subunit proteome > component bL33c
Chenopodium quinoa, MapMan bin assignment (MapMan store resource 546)

Identifier: 17.6.2.2.28
Parent bin: Protein biosynthesis > organelle machinery > plastidial ribosome biogenesis > large ribosomal subunit proteome

Genes assigned to this bin (1):
- yp_009380151.1
